A KEGG organism pathway
Organism: Luteimonas chenhongjianii (Prokaryotes > Bacteria > other Gammaproteobacteria > Luteimonas)
The steps and any description are KEGG's general ones. This genome's genes are matched to them by orthology.
Only part of this genome's gene assignments is listed here.

[Reaction sequence 1 (genes listed for only part of it)]
Step 1: GTP => 2,5-Diamino-6-(5-phospho-D-ribosylamino)pyrimidin-4(3H)-one. GTP + 4 H2O <=> Formate + 2,5-Diamino-6-(5-phospho-D-ribosylamino)pyrimidin-4(3H)-one + 2 Orthophosphate (R00425, EC 3.5.4.25). Catalysed by 3,4-dihydroxy 2-butanone 4-phosphate synthase / GTP cyclohydrolase II: ribB (CNR27_05185).
Step 2: 2,5-Diamino-6-(5-phospho-D-ribosylamino)pyrimidin-4(3H)-one => 5-Amino-6-(5'-phosphoribosylamino)uracil. 2,5-Diamino-6-(5-phospho-D-ribosylamino)pyrimidin-4(3H)-one + H2O <=> 5-Amino-6-(5'-phosphoribosylamino)uracil + Ammonia (R03459, EC 3.5.4.26). Catalysed by diaminohydroxyphosphoribosylaminopyrimidine deaminase / 5-amino-6-(5-phosphoribosylamino)uracil reductase: ribD (CNR27_05175).
Step 3: 5-Amino-6-(5'-phosphoribosylamino)uracil => 5-Amino-6-(5'-phospho-D-ribitylamino)uracil. 5-Amino-6-(5'-phospho-D-ribitylamino)uracil + NADP+ <=> 5-Amino-6-(5'-phosphoribosylamino)uracil + NADPH + H+ (R03458, EC 1.1.1.193). Catalysed by diaminohydroxyphosphoribosylaminopyrimidine deaminase / 5-amino-6-(5-phosphoribosylamino)uracil reductase: ribD.
Step 4: 5-Amino-6-(5'-phospho-D-ribitylamino)uracil => 5-Amino-6-(1-D-ribitylamino)uracil. Reaction R07280.
Step 5: New starting compound: D-Ribulose 5-phosphate => L-3,4-Dihydroxybutan-2-one 4-phosphate. D-Ribulose 5-phosphate <=> L-3,4-Dihydroxybutan-2-one 4-phosphate + Formate (R07281, EC 4.1.99.12). Catalysed by 3,4-dihydroxy 2-butanone 4-phosphate synthase / GTP cyclohydrolase II: ribB.
Step 6: 5-Amino-6-(1-D-ribitylamino)uracil + L-3,4-Dihydroxybutan-2-one 4-phosphate => 6,7-Dimethyl-8-(D-ribityl)lumazine. Reaction R04457.
Step 7: 6,7-Dimethyl-8-(D-ribityl)lumazine => Riboflavin. Reaction R00066.
Step 8: Riboflavin => FMN. ATP + Riboflavin <=> ADP + FMN (R00549, EC 2.7.1.26). Catalysed by riboflavin kinase / FMN adenylyltransferase: CNR27_07375.
Step 9: FMN => FAD. ATP + FMN <=> Diphosphate + FAD (R00161, EC 2.7.7.2). Catalysed by riboflavin kinase / FMN adenylyltransferase: CNR27_07375.

[Further reactions]
- Dimethylallyl diphosphate => Dimethylallyl phosphate. Dimethylallyl diphosphate + H2O <=> Dimethylallyl phosphate + Orthophosphate (R12896, EC 3.6.1.-). Catalysed by ADP-ribose diphosphatase: CNR27_05940.

This pathway is Riboflavin metabolism - Luteimonas chenhongjianii.
KEGG pathway lum00740
Class: Metabolism > Metabolism of cofactors and vitamins

[Modules complete in this genome]
- Riboflavin biosynthesis, plants and bacteria, GTP => riboflavin/FMN/FAD (M00125)
